Organism: Pan troglodytes

Receptors in cell-cell communication lists:
BSG: listed by ConnectomeDB2025; inferred from the human pair; PMID 22631225

Ligand: PPIA
Protein name: Peptidyl-prolyl cis-trans isomerase A